# Aminoacyl-tRNA biosynthesis - Variovorax xiamenensis
KEGG pathway vaw00970
Organism: Variovorax xiamenensis (Prokaryotes > Bacteria > Betaproteobacteria > Variovorax)
Genes are placed on KEGG's reference pathway by orthology. The organism may not use every step.
Only part of this genome's gene assignments is listed here.
Class: Genetic Information Processing > Translation

Reactions:
- L-Tyrosine => L-Tyrosyl-tRNA(Tyr). ATP + L-Tyrosine + tRNA(Tyr) <=> AMP + Diphosphate + L-Tyrosyl-tRNA(Tyr) (R02918, EC 6.1.1.1). Catalysed by tyrosyl-tRNA synthetase: tyrS (SFB74_29045).
- L-Arginine => L-Arginyl-tRNA(Arg). ATP + L-Arginine + tRNA(Arg) <=> AMP + Diphosphate + L-Arginyl-tRNA(Arg) (R03646, EC 6.1.1.19). Catalysed by arginyl-tRNA synthetase: argS (SFB74_03250).
- L-Asparaginyl-tRNA(Asn) => L-Aspartyl-tRNA(Asn). L-Asparaginyl-tRNA(Asn) + L-Glutamate + Orthophosphate + ADP <=> L-Aspartyl-tRNA(Asn) + L-Glutamine + ATP + H2O (R04212, EC 6.3.5.6). Catalysed by aspartyl-tRNA(Asn)/glutamyl-tRNA(Gln) amidotransferase subunit B: gatB (SFB74_02045); aspartyl-tRNA(Asn)/glutamyl-tRNA(Gln) amidotransferase subunit C: gatC (SFB74_02055).
- L-Cysteine => L-Cysteinyl-tRNA(Cys). ATP + L-Cysteine + tRNA(Cys) <=> AMP + Diphosphate + L-Cysteinyl-tRNA(Cys) (R03650, EC 6.1.1.16). Catalysed by cysteinyl-tRNA synthetase: cysS (SFB74_18630).
- Glutaminyl-tRNA => L-Glutamyl-tRNA(Gln). Glutaminyl-tRNA + L-Glutamate + Orthophosphate + ADP <=> L-Glutamyl-tRNA(Gln) + L-Glutamine + ATP + H2O (R03905, EC 6.3.5.7). Catalysed by aspartyl-tRNA(Asn)/glutamyl-tRNA(Gln) amidotransferase subunit B: gatB; aspartyl-tRNA(Asn)/glutamyl-tRNA(Gln) amidotransferase subunit C: gatC.
- Glycine => Glycyl-tRNA(Gly). ATP + Glycine + tRNA(Gly) <=> AMP + Diphosphate + Glycyl-tRNA(Gly) (R03654, EC 6.1.1.14). Catalysed by glycyl-tRNA synthetase alpha chain: glyQ (SFB74_29480); glycyl-tRNA synthetase beta chain: glyS (SFB74_29470).
- L-Histidine => L-Histidyl-tRNA(His). ATP + L-Histidine + tRNA(His) <=> AMP + Diphosphate + L-Histidyl-tRNA(His) (R03655, EC 6.1.1.21). Catalysed by histidyl-tRNA synthetase: hisS (SFB74_13905).
- L-Isoleucine => L-Isoleucyl-tRNA(Ile). ATP + L-Isoleucine + tRNA(Ile) <=> AMP + Diphosphate + L-Isoleucyl-tRNA(Ile) (R03656, EC 6.1.1.5). Catalysed by isoleucyl-tRNA synthetase: ileS (SFB74_07795), ileS (SFB74_18600).
- L-Leucine => L-Leucyl-tRNA. ATP + L-Leucine + tRNA(Leu) <=> AMP + Diphosphate + L-Leucyl-tRNA (R03657, EC 6.1.1.4). Catalysed by leucyl-tRNA synthetase: leuS (SFB74_02990).
- L-Lysine => L-Lysyl-tRNA. ATP + L-Lysine + tRNA(Lys) <=> AMP + Diphosphate + L-Lysyl-tRNA (R03658, EC 6.1.1.6). Catalysed by lysyl-tRNA synthetase, class II: lysS (SFB74_08755).
- L-Methionyl-tRNA + 10-Formyltetrahydrofolate <=> Tetrahydrofolate + N-Formylmethionyl-tRNA (R03940, EC 2.1.2.9). Catalysed by methionyl-tRNA formyltransferase: fmt (SFB74_31955).
- L-Phenylalanine => L-Phenylalanyl-tRNA(Phe). ATP + L-Phenylalanine + tRNA(Phe) <=> AMP + Diphosphate + L-Phenylalanyl-tRNA(Phe) (R03660, EC 6.1.1.20). Catalysed by phenylalanyl-tRNA synthetase alpha chain: pheS (SFB74_12490); phenylalanyl-tRNA synthetase beta chain: pheT (SFB74_12495).
- L-Serine => L-Seryl-tRNA(Ser). ATP + L-Serine + tRNA(Ser) <=> AMP + Diphosphate + L-Seryl-tRNA(Ser) (R03662, EC 6.1.1.11). Catalysed by seryl-tRNA synthetase: serS (SFB74_25575).
- L-Threonine => L-Threonyl-tRNA(Thr). ATP + L-Threonine + tRNA(Thr) <=> AMP + Diphosphate + L-Threonyl-tRNA(Thr) (R03663, EC 6.1.1.3). Catalysed by threonyl-tRNA synthetase: thrS (SFB74_12470).
- L-Tryptophan => L-Tryptophanyl-tRNA(Trp). ATP + L-Tryptophan + tRNA(Trp) <=> AMP + Diphosphate + L-Tryptophanyl-tRNA(Trp) (R03664, EC 6.1.1.2). Catalysed by tryptophanyl-tRNA synthetase: SFB74_25050.
- L-Aspartate => L-Aspartyl-tRNA(Asp). tRNA(Asp) + L-Aspartate + ATP <=> L-Aspartyl-tRNA(Asp) + Diphosphate + AMP (R05577, EC 6.1.1.12). Catalysed by aspartyl-tRNA synthetase: aspS (SFB74_26175).
- L-Glutamate => L-Glutamyl-tRNA(Glu). tRNA(Glu) + L-Glutamate + ATP <=> L-Glutamyl-tRNA(Glu) + Diphosphate + AMP (R05578, EC 6.1.1.17). Catalysed by glutamyl-tRNA synthetase: gltX (SFB74_22550).
- L-Serine => L-Seryl-tRNA(Sec). ATP + L-Serine + tRNA(Sec) <=> AMP + Diphosphate + L-Seryl-tRNA(Sec) (R08218, EC 6.1.1.11). Catalysed by seryl-tRNA synthetase: serS.
- L-Seryl-tRNA(Sec) => L-Selenocysteinyl-tRNA(Sec). L-Seryl-tRNA(Sec) + Selenophosphoric acid <=> L-Selenocysteinyl-tRNA(Sec) + Orthophosphate (R08219, EC 2.9.1.1). Catalysed by L-seryl-tRNA(Ser) seleniumtransferase: selA (SFB74_25775).
